alpha-Linolenic acid metabolism - Ewingella americana
KEGG pathway eame00592
Organism: Ewingella americana (Prokaryotes > Bacteria > Enterobacteria > Ewingella)
Derived from the reference map by orthology, which does not show that the pathway is active here.
Only part of this genome's gene assignments is listed here.
Class: Metabolism > Lipid metabolism

Reactions
3-Oxo-OPC8-CoA => OPC6-CoA. OPC6-CoA + Acetyl-CoA <=> CoA + 3-Oxo-OPC8-CoA (R07891, EC 2.3.1.16). Catalysed by acetyl-CoA acyltransferase: fadI (GXP68_06420), fadA (GXP68_19905).
3-Oxo-OPC6-CoA => OPC4-CoA. OPC4-CoA + Acetyl-CoA <=> CoA + 3-Oxo-OPC6-CoA (R07895, EC 2.3.1.16). Catalysed by acetyl-CoA acyltransferase: fadI, fadA.
3-Oxo-OPC4-CoA => (+)-7-Isojasmonic acid CoA. (+)-7-Isojasmonic acid CoA + Acetyl-CoA <=> CoA + 3-Oxo-OPC4-CoA (R07899, EC 2.3.1.16). Catalysed by acetyl-CoA acyltransferase: fadI, fadA.
Phosphatidylcholine => (9Z,12Z,15Z)-Octadecatrienoic acid. Phosphatidylcholine + H2O <=> 1-Acyl-sn-glycero-3-phosphocholine + (9Z,12Z,15Z)-Octadecatrienoic acid (R07859, EC 3.1.1.4). Catalysed by phospholipase A1/A2: pldA (GXP68_20225).
Phosphatidylcholine => (9Z,12Z,15Z)-Octadecatrienoic acid. Phosphatidylcholine + H2O <=> 2-Acyl-sn-glycero-3-phosphocholine + (9Z,12Z,15Z)-Octadecatrienoic acid (R07860, EC 3.1.1.32). Catalysed by phospholipase A1/A2: pldA.
